(R)-pantothenate biosynthesis in Agromyces intestinalis

Class: Cofactor biosynthesis. Proteins placed by automatic annotation (unreviewed entries).

Sub-pathway: (R)-pantoate from 3-methyl-2-oxobutanoate
Step 1 of 2: 3-methyl-2-oxobutanoate hydroxymethyltransferase (EC 2.1.2.11). Genes: panB (FLP10_00430, A0A5C1YAG2)
  (6R)-5,10-methylene-5,6,7,8-tetrahydrofolate + 3-methyl-2-oxobutanoate + H2O = 2-dehydropantoate + (6S)-5,6,7,8-tetrahydrofolate [RHEA:11824]
Step 2 of 2: 2-dehydropantoate 2-reductase (EC 1.1.1.169). Genes: FLP10_02375 (A0A5C1YCQ1)
  (R)-pantoate + NADP(+) = 2-dehydropantoate + NADPH + H(+) [RHEA:16233]

Sub-pathway: beta-alanine from L-aspartate
Step 1 of 1: aspartate 1-decarboxylase (EC 4.1.1.11). Genes: panD (FLP10_11160, A0A5C1YHM0)
  L-aspartate + H(+) = beta-alanine + CO2 [RHEA:19497]

Sub-pathway: (R)-pantothenate from (R)-pantoate and beta-alanine
Step 1 of 1: pantoate--beta-alanine ligase (AMP-forming) (EC 6.3.2.1). Genes: panC (FLP10_12145, A0A5C1YI23)
  (R)-pantoate + beta-alanine + ATP = (R)-pantothenate + AMP + diphosphate + H(+) [RHEA:10912]
